Organism: Lepisosteus oculatus. Proteins placed by automatic annotation (unreviewed entries).

Member: dihydropyrimidine dehydrogenase (NADP(+)) (EC 1.3.1.2). Genes: ENSLOCG00000008253.1 (W5MNR9)
  5,6-dihydrouracil + NADP(+) = uracil + NADPH + H(+) [RHEA:18093]
  5,6-dihydrothymine + NADP(+) = thymine + NADPH + H(+) [RHEA:58284]
Member: dihydropyrimidine dehydrogenase (NADP(+)) (EC 1.3.1.2). Genes: ENSLOCG00000008253.1 (W5MNS6)
  5,6-dihydrothymine + NADP(+) = thymine + NADPH + H(+) [RHEA:58284]
  5,6-dihydrouracil + NADP(+) = uracil + NADPH + H(+) [RHEA:18093]

Pathway: beta-alanine biosynthesis (amino-acid biosynthesis) in Lepisosteus oculatus.
